Sulfur relay system - Remersonia thermophila
KEGG pathway rthe04122
Organism: Remersonia thermophila (Eukaryotes > Fungi > Ascomycetes > Sordariomycetes)
Derived from the reference map by orthology, which does not show that the pathway is active here.
Class: Genetic Information Processing > Folding, sorting and degradation

Ubiquitin and ubiquitin-like proteins (Ubls) are signalling messengers that control many cellular functions, such as cell proliferation, apoptosis, and DNA repair. It is suggested that Ub-protein modification evolved from prokaryotic sulfurtransfer systems. Molybdenum cofactor (Moco) and thiamin are sulfur-containing cofactors whose biosynthesis includes a key sulfur transfer step that uses unique sulfur carrier proteins, MoaD and ThiS. Ubiquitin, MoaD, and ThiS are all structurally related proteins whose C-termini are activated through adenylation by homologous E1-like enzymes. s2T biosynthesis may share similar chemistry with Moco and thiamin synthesis. In Saccharomyces cerevisiae, Urm1 and Uba4 function as part of a ubl protein conjugation system, though they have sequence homology to bacterial sulfur-transfer enzymes and the ability to function in sulfur transfer.

Interactions and regulation (reference wiring, genes placed by orthology)
  Key: -> activation, -| inhibition, => induced expression, =| repressed expression, --- binding, -+- dissociation, ..> indirect effect, -/- lost interaction, ... state change.
  VTJ83DRAFT_7229 -> VTJ83DRAFT_1441/VTJ83DRAFT_3034
  VTJ83DRAFT_1441/VTJ83DRAFT_3034 -> VTJ83DRAFT_794
  VTJ83DRAFT_5459 -> VTJ83DRAFT_1274
  VTJ83DRAFT_7229 -> VTJ83DRAFT_794
  VTJ83DRAFT_3511 -> VTJ83DRAFT_794; VTJ83DRAFT_3885
  VTJ83DRAFT_1829 --- VTJ83DRAFT_794; VTJ83DRAFT_297

Genes
  VTJ83DRAFT_1441 (98122245): thiosulfate/3-mercaptopyruvate sulfurtransferase [K01011; EC 2.8.1.1, 2.8.1.2]
  VTJ83DRAFT_3034 (98124015): thiosulfate/3-mercaptopyruvate sulfurtransferase [K01011; EC 2.8.1.1, 2.8.1.2]
  VTJ83DRAFT_1829 (98122675): molybdopterin synthase catalytic subunit [K03635; EC 2.8.1.12]
  VTJ83DRAFT_817 (98129146): GTP 3',8-cyclase [K03639; EC 4.1.99.22]
  VTJ83DRAFT_7229 (98128672): cysteine desulfurase [K04487; EC 2.8.1.7]
  VTJ83DRAFT_794 (98129120): adenylyltransferase and sulfurtransferase [K11996; EC 2.7.7.80, 2.8.1.11]
  VTJ83DRAFT_3511 (98124542): ubiquitin related modifier 1 [K12161]
  VTJ83DRAFT_5459 (98126705): cytoplasmic tRNA 2-thiolation protein 1 [K14168; EC 2.7.7.-]
  VTJ83DRAFT_1274 (98122059): cytoplasmic tRNA 2-thiolation protein 2 [K14169]
  VTJ83DRAFT_3885 (98124956): alkyl hydroperoxide reductase 1 [K14171; EC 1.11.1.24]
  VTJ83DRAFT_297 (98123942): molybdopterin synthase sulfur carrier subunit [K21232]
